Cfhr1
Organism: Mus musculus (translated from human by orthology)
Evidence: text mining, prediction, high-throughput screens or automatic expansion of pathway diagrams; not curated as such by hand
Identifier: Q61406

Text-mined or predicted regulation:
1. Transcription factors without a cited paper, each regulates transcription of Cfhr1: Cebpa, Ctcf, Egr1 [PAZAR, DoRothEA confidence D]